MapMan bin: Photosynthesis > calvin cycle > ribulose-1,5-bisphosphat carboxylase/oxygenase (RuBisCo) activity > RuBisCo heterodimer > small subunit
Species: Aegilops tauschii
Database: MapMan bin assignment (PLAZA 5.0)
Identifier: 1.2.1.1.2
Parent bin: Photosynthesis > calvin cycle > ribulose-1,5-bisphosphat carboxylase/oxygenase (RuBisCo) activity > RuBisCo heterodimer

Genes assigned to this bin (3):
- AET2Gv20124700
- AET5Gv20416000
- AET5Gv20416100
